Dimethylallyl diphosphate biosynthesis in Microbotryum silenes-dioicae

Class: Isoprenoid biosynthesis. Proteins placed by automatic annotation (unreviewed entries).

Sub-pathway: dimethylallyl diphosphate from isopentenyl diphosphate
Step 1 of 1: isopentenyl-diphosphate Delta-isomerase (EC 5.3.3.2). Genes: BQ5605_C024g09785 (BQ5605_C024G09785, A0A2X0MLN4)
  isopentenyl diphosphate = dimethylallyl diphosphate [RHEA:23284]
